Organism: Rattus norvegicus (translated from human by orthology)

Regulation collected from pathway and interaction resources:
1. A0A0G2JSI8 regulates transcription of [this gene product] [HTRIdb; PMID 20610535]
2. Foxp3 regulates transcription of [this gene product] [HTRIdb; PMID 20554955]

Target: Stkld1
Identifier: A0A8J8XPK3